A KEGG organism pathway
Organism: Streptococcus sobrinus (Prokaryotes > Bacteria > Bacilli > Streptococcus)
Projected from a reference pathway through KEGG orthologs, so not all of it need apply to this organism.

Reactions
- 2-Oxo-3-hydroxy-4-phosphobutanoate <=> O-Phospho-4-hydroxy-L-threonine. O-Phospho-4-hydroxy-L-threonine + 2-Oxoglutarate <=> 2-Oxo-3-hydroxy-4-phosphobutanoate + L-Glutamate (R05085, EC 2.6.1.52). Catalysed by phosphoserine aminotransferase: DK181_02535.
- O-Phospho-4-hydroxy-L-threonine => 4-Hydroxy-L-threonine. O-Phospho-4-hydroxy-L-threonine + H2O <=> 4-Hydroxy-L-threonine + Orthophosphate (R05086, EC 4.2.3.1). Catalysed by threonine synthase: DK181_00545.
- Pyridoxal => Pyridoxal phosphate. ATP + Pyridoxal <=> ADP + Pyridoxal phosphate (R00174, EC 2.7.1.35). Catalysed by pyridoxine kinase: DK181_01010.
- Pyridoxine => Pyridoxine phosphate. ATP + Pyridoxine <=> ADP + Pyridoxine phosphate (R01909, EC 2.7.1.35). Catalysed by pyridoxine kinase: DK181_01010.
- Pyridoxamine => Pyridoxamine phosphate. ATP + Pyridoxamine <=> ADP + Pyridoxamine phosphate (R02493, EC 2.7.1.35). Catalysed by pyridoxine kinase: DK181_01010.

The pathway described above: Vitamin B6 metabolism - Streptococcus sobrinus
KEGG pathway ssob00750
Class: Metabolism > Metabolism of cofactors and vitamins
